Organism: Rhizophagus irregularis DAOM 197198w. Proteins placed by automatic annotation (unreviewed entries).

Other members. Genes: RirG_016860 (A0A015LZT8)

Pathway: sphingolipid metabolism (lipid metabolism) in Rhizophagus irregularis DAOM 197198w.
